UMP biosynthesis via salvage pathway in Cryobacterium luteum

Class: Pyrimidine metabolism. Proteins placed by automatic annotation (unreviewed entries).

Sub-pathway: UMP from uracil
Step 1 of 1: uracil phosphoribosyltransferase (EC 2.4.2.9). Genes: upp (E3O10_12545, A0A1H8ASY9)
  UMP + diphosphate = 5-phospho-alpha-D-ribose 1-diphosphate + uracil [RHEA:13017]
